# Secondary metabolism > phenolics > flavonoid biosynthesis

Organism: Triticum aestivum
Source: MapMan bin assignment (PLAZA 5.0)

Secondary metabolism > phenolics > flavonoid biosynthesis > polyketide/acetate pathway (19):
LOC123087803, LOC123180962, LOC123079184, LOC123044742, LOC123119649, LOC543414, LOC123123614, TraesCS3D03G0874200, LOC123070795, LOC542885, LOC123187246, LOC123071751, LOC543362, LOC123139876, LOC123062894, LOC542886, LOC123043421, LOC123062071, LOC123128998

Secondary metabolism > phenolics > flavonoid biosynthesis > anthocyanidins (11):
- LOC123133050 (leucoanthocyanidin dioxygenase 1)
- LOC123078633 (dihydroflavonol 4-reductase)
- LOC123098003 (leucoanthocyanidin reductase-like)
- LOC123042897 (leucoanthocyanidin dioxygenase 2-like)
- LOC123130083 (leucoanthocyanidin dioxygenase 2-like)
- LOC123129885 (leucoanthocyanidin dioxygenase 1)
- LOC123081808 (leucoanthocyanidin reductase-like)
- LOC123140655 (leucoanthocyanidin dioxygenase 2)
- LOC100125685 (dihydroflavonol 4-reductase)
- LOC123070190 (dihydroflavonol 4-reductase)
- LOC123175387 (leucoanthocyanidin reductase-like)

Secondary metabolism > phenolics > flavonoid biosynthesis > chalcones (29):
LOC123104431, LOC123104466, LOC123190869, LOC123104441, TraesCS1B03G0082200, LOC123055015, LOC123123471, LOC123070431, LOC123104469, LOC123186969, LOC123061770, TraesCS1A03G0072300, LOC123040104, LOC123047543, LOC100037528, LOC123047221, LOC123104502, LOC123078873, LOC123123470, LOC123048273, LOC123179972, LOC543104, LOC123184282, TraesCS2B03G0080200, LOC123051067,
LOC123186993, LOC123187050, LOC123179973, LOC123051070

Secondary metabolism > phenolics > flavonoid biosynthesis > flavanones (7):
- LOC123125981 (chalcone--flavanone isomerase)
- LOC123103161 (chalcone isomerase-like protein 2)
- LOC123111354 (chalcone isomerase-like protein 2)
- LOC123113970 (chalcone--flavanone isomerase)
- LOC123120374 (chalcone isomerase-like protein 2)
- LOC123160748 (chalcone--flavanone isomerase)
- LOC123105650 (chalcone--flavanone isomerase)

Secondary metabolism > phenolics > flavonoid biosynthesis > flavones (6):
- LOC100037560 (flavanone 3-dioxygenase 2)
- LOC123046226 (flavanone 3-dioxygenase 2)
- LOC123093769 (flavanone 3-dioxygenase 2)
- LOC123099004 (flavanone 3-dioxygenase 2)
- LOC123105945 (flavanone 3-dioxygenase 2)
- LOC123189986 (flavanone 3-dioxygenase 2)

Secondary metabolism > phenolics > flavonoid biosynthesis > dihydroflavonols (13):
- LOC123148568 (flavonoid 3'-monooxygenase CYP75B4)
- LOC123070997 (flavonoid 3'-monooxygenase CYP75B3)
- LOC123133137 (flavonoid 3'-monooxygenase CYP75B4-like)
- LOC123140712 (flavonoid 3'-monooxygenase CYP75B4-like)
- LOC123167460 (flavonoid 3'-monooxygenase CYP75B4)
- LOC123101915 (flavonoid 3'-monooxygenase CYP75B3)
- LOC123162411 (flavonoid 3'-monooxygenase CYP75B4)
- LOC100192198 (naringenin,2-oxoglutarate 3-dioxygenase)
- LOC123183410 (flavonoid 3'-monooxygenase CYP75B3)
- LOC123042301 (naringenin,2-oxoglutarate 3-dioxygenase)
- LOC123186261 (naringenin,2-oxoglutarate 3-dioxygenase)
- LOC123042898 (flavonoid 3'-monooxygenase CYP75B3)
- LOC123042899 (naringenin,2-oxoglutarate 3-dioxygenase)

Secondary metabolism > phenolics > flavonoid biosynthesis > flavonols (8):
LOC123089513, LOC123098991, LOC123098992, LOC123108371, LOC123131062, LOC123134660, LOC123141888, TraesCS4B03G0895500

Secondary metabolism > phenolics > flavonoid biosynthesis > flavonol glycosides (19):
- LOC123190763 (flavonol 3-O-glucosyltransferase UGT89B1)
- LOC123163675 (flavonol 3-O-glucosyltransferase UGT89B1-like)
- LOC123162466 (anthocyanidin 3-O-glucosyltransferase)
- LOC123042403 (flavonol 3-O-glucosyltransferase UGT89B1-like)
- LOC123150203 (anthocyanidin 3-O-glucosyltransferase)
- TraesCS2B03G0444300
- TraesCS1A03G0045000
- LOC123157851 (anthocyanidin 3-O-glucosyltransferase)
- LOC123150923 (flavonol 3-O-glucosyltransferase UGT89B1-like)
- TraesCS1B03G0046500
- LOC123050363 (flavonol 3-O-glucosyltransferase UGT89B1)
- LOC123179872 (anthocyanidin 3-O-glucosyltransferase)
- LOC123166593 (UDP-glycosyltransferase 89B2-like)
- LOC123048966 (UDP-glycosyltransferase 89B2-like)
- LOC123166533 (anthocyanidin 3-O-glucosyltransferase)
- LOC123084311 (anthocyanidin 3-O-glucosyltransferase)
- LOC123159963 (flavonol 3-O-glucosyltransferase UGT89B1)
- LOC123068756 (anthocyanidin 3-O-glucosyltransferase-like)
- TraesCS7D03G1275600

Secondary metabolism > phenolics > flavonoid biosynthesis > aurones (19):
- TraesCS4B03G0985300
- LOC543156 (polyphenol oxidase I, chloroplastic)
- LOC543157 (polyphenol oxidase I, chloroplastic)
- LOC123191900 (polyphenol oxidase I, chloroplastic)
- LOC100037533 (polyphenol oxidase I, chloroplastic)
- LOC543131 (polyphenol oxidase I, chloroplastic)
- LOC123065792 (polyphenol oxidase I, chloroplastic-like)
- LOC123151850 (polyphenol oxidase I, chloroplastic)
- LOC123101851 (polyphenol oxidase I, chloroplastic-like)
- LOC123143190 (polyphenol oxidase I, chloroplastic)
- LOC123042123 (polyphenol oxidase, chloroplastic)
- LOC123066832 (polyphenol oxidase I, chloroplastic)
- TraesCS4D03G0840900
- LOC123100742 (polyphenol oxidase I, chloroplastic)
- LOC123058678 (polyphenol oxidase I, chloroplastic-like)
- LOC123042120 (polyphenol oxidase I, chloroplastic)
- LOC123050074 (polyphenol oxidase, chloroplastic)
- LOC123042121 (polyphenol oxidase I, chloroplastic-like)
- LOC123133118 (polyphenol oxidase, chloroplastic-like)

Secondary metabolism > phenolics > flavonoid biosynthesis > isoflavonoids (6):
- LOC123152425 (cytochrome P450 93A3)
- LOC123158154 (cytochrome P450 93A3)
- LOC123171216 (cytochrome P450 93A3-like)
- LOC123155991 (cytochrome P450 93A3-like)
- LOC123154277 (cytochrome P450 93A3)
- LOC123171217 (cytochrome P450 93A3-like)

Identifier: 9.2.2
Parent bin: Secondary metabolism > phenolics
Child terms with annotated genes: Secondary metabolism > phenolics > flavonoid biosynthesis > polyketide/acetate pathway (19); Secondary metabolism > phenolics > flavonoid biosynthesis > anthocyanidins (11); Secondary metabolism > phenolics > flavonoid biosynthesis > chalcones (29); Secondary metabolism > phenolics > flavonoid biosynthesis > flavanones (7); Secondary metabolism > phenolics > flavonoid biosynthesis > flavones (6); Secondary metabolism > phenolics > flavonoid biosynthesis > dihydroflavonols (13); Secondary metabolism > phenolics > flavonoid biosynthesis > flavonols (8); Secondary metabolism > phenolics > flavonoid biosynthesis > flavonol glycosides (19); Secondary metabolism > phenolics > flavonoid biosynthesis > aurones (19); Secondary metabolism > phenolics > flavonoid biosynthesis > isoflavonoids (6)
